Alpha-ribazole biosynthesis in Duganella vulcania

Class: Nucleoside biosynthesis. Proteins placed by automatic annotation (unreviewed entries).

Sub-pathway: alpha-ribazole from 5,6-dimethylbenzimidazole
Step 1 of 2: nicotinate-nucleotide--dimethylbenzimidazole phosphoribosyltransferase (EC 2.4.2.21). Genes: cobT (GTP81_28405, A0A845HPU9)
  5,6-dimethylbenzimidazole + nicotinate beta-D-ribonucleotide = alpha-ribazole 5'-phosphate + nicotinate + H(+) [RHEA:11196]
